RNA polymerase - Chloracidobacterium thermophilum
KEGG pathway ctm03020
Organism: Chloracidobacterium thermophilum (Prokaryotes > Bacteria > Acidobacteriota > Chloracidobacterium)
Derived from the reference map by orthology, which does not show that the pathway is active here.
Class: Genetic Information Processing > Transcription

Genes
  Cabther_A0241: DNA-directed RNA polymerase subunit beta [K03043; EC 2.7.7.6]
  Cabther_A0242: DNA-directed RNA polymerase subunit beta' [K03046; EC 2.7.7.6]
  Cabther_A1484: DNA-directed RNA polymerase subunit alpha [K03040; EC 2.7.7.6]
  Cabther_A0574: DNA-directed RNA polymerase, omega subunit [K03060; EC 2.7.7.6]
